Lipoic acid metabolism - Gilvimarinus japonicus
KEGG pathway gjp00785
Organism: Gilvimarinus japonicus (Prokaryotes > Bacteria > other Gammaproteobacteria > Gilvimarinus)
Projected from a reference pathway through KEGG orthologs, so not all of it need apply to this organism.
Only part of this genome's gene assignments is listed here.
Class: Metabolism > Metabolism of cofactors and vitamins

## Pyruvate oxidation, pyruvate => acetyl-CoA (module M00307, complete in this genome)
1. Pyruvate + Thiamin diphosphate => 2-(alpha-Hydroxyethyl)thiamine diphosphate. Pyruvate + Thiamin diphosphate <=> 2-(alpha-Hydroxyethyl)thiamine diphosphate + CO2 (R00014, EC 1.2.4.1). Catalysed by pyruvate dehydrogenase E1 component: aceE (R50076_15970).
2. 2-(alpha-Hydroxyethyl)thiamine diphosphate + Enzyme N6-(lipoyl)lysine <=> [Dihydrolipoyllysine-residue acetyltransferase] S-acetyldihydrolipoyllysine + Thiamin diphosphate (R03270, EC 1.2.4.1). Catalysed by pyruvate dehydrogenase E1 component: aceE.
3. [Dihydrolipoyllysine-residue acetyltransferase] S-acetyldihydrolipoyllysine => Acetyl-CoA + Enzyme N6-(dihydrolipoyl)lysine. Acetyl-CoA + Enzyme N6-(dihydrolipoyl)lysine <=> CoA + [Dihydrolipoyllysine-residue acetyltransferase] S-acetyldihydrolipoyllysine (R02569, EC 2.3.1.12). Catalysed by pyruvate dehydrogenase E2 component (dihydrolipoyllysine-residue acetyltransferase): aceF (R50076_15980).
Alternative to steps 1-3: Pyruvate => Acetyl-CoA. Pyruvate + CoA + NAD+ <=> Acetyl-CoA + CO2 + NADH + H+ (R00209, EC 1.2.1.104). Catalysed by pyruvate dehydrogenase E1 component: aceE; dihydrolipoyl dehydrogenase: lpdA (R50076_20600); pyruvate dehydrogenase E2 component (dihydrolipoyllysine-residue acetyltransferase): aceF.
4. Enzyme N6-(dihydrolipoyl)lysine <=> Enzyme N6-(lipoyl)lysine. Enzyme N6-(dihydrolipoyl)lysine + NAD+ <=> Enzyme N6-(lipoyl)lysine + NADH + H+ (R07618, EC 1.8.1.4). Catalysed by dihydrolipoyl dehydrogenase: lpdA.

## Lipoic acid biosynthesis, plants and bacteria, octanoyl-ACP => dihydrolipoyl-E2/H (module M00881, complete in this genome)
1. Octanoyl-[acp] => [Lipoyl-carrier protein E2]-N6-octanoyl-L-lysine. Octanoyl-[acp] + Lipoyl-carrier protein E2 <=> [Lipoyl-carrier protein E2]-N6-octanoyl-L-lysine + Acyl-carrier protein (R12427, EC 2.3.1.181). Catalysed by lipoyl(octanoyl) transferase: lipB (R50076_27090).
2. [Lipoyl-carrier protein E2]-N6-octanoyl-L-lysine => Enzyme N6-(dihydrolipoyl)lysine. [Lipoyl-carrier protein E2]-N6-octanoyl-L-lysine + [Fe-S] cluster scaffold protein carrying a [4Fe-4S]2+ cluster + 2 S-Adenosyl-L-methionine + 2 Reduced [2Fe-2S] ferredoxin + 8 H+ <=> Enzyme N6-(dihydrolipoyl)lysine + [Fe-S] cluster scaffold protein + 2 Hydrogen sulfide + 4 Fe2+ + 2 L-Methionine + 2 5'-Deoxyadenosine + 2 Oxidized [2Fe-2S] ferredoxin (R12423, EC 2.8.1.8). Catalysed by lipoyl synthase: lipA (R50076_27080).
3. From the substrate of step 1: Octanoyl-[acp] => [Glycine cleavage system H]-N6-octanoyl-L-lysine. Octanoyl-[acp] + Glycine cleavage system H <=> [Glycine cleavage system H]-N6-octanoyl-L-lysine + Acyl-carrier protein (R12428, EC 2.3.1.181). Catalysed by lipoyl(octanoyl) transferase: lipB.
4. [Glycine cleavage system H]-N6-octanoyl-L-lysine => Dihydrolipoylprotein. [Glycine cleavage system H]-N6-octanoyl-L-lysine + [Fe-S] cluster scaffold protein carrying a [4Fe-4S]2+ cluster + 2 S-Adenosyl-L-methionine + 2 Reduced [2Fe-2S] ferredoxin + 8 H+ <=> Dihydrolipoylprotein + [Fe-S] cluster scaffold protein + 2 Hydrogen sulfide + 4 Fe2+ + 2 L-Methionine + 2 5'-Deoxyadenosine + 2 Oxidized [2Fe-2S] ferredoxin (R12424, EC 2.8.1.8). Catalysed by lipoyl synthase: lipA.

## Glycine cleavage system (module M00621, complete in this genome)
1. Glycine + Lipoylprotein <=> [Protein]-S8-aminomethyldihydrolipoyllysine + CO2 (R03425, EC 1.4.4.2). Catalysed by glycine cleavage system P protein (glycine dehydrogenase): gcvP (R50076_13470).
2. [Protein]-S8-aminomethyldihydrolipoyllysine + Tetrahydrofolate <=> Dihydrolipoylprotein + 5,10-Methylenetetrahydrofolate + Ammonia (R04125, EC 2.1.2.10). Catalysed by glycine cleavage system T protein (aminomethyltransferase): gcvT (R50076_05170).
3. Dihydrolipoylprotein <=> Lipoylprotein. Dihydrolipoylprotein + NAD+ <=> Lipoylprotein + NADH + H+ (R03815, EC 1.8.1.4). Catalysed by dihydrolipoyl dehydrogenase: lpdA.
4. From the substrate of step 2: Glycine + Tetrahydrofolate => Ammonia + 5,10-Methylenetetrahydrofolate. Glycine + Tetrahydrofolate + NAD+ <=> 5,10-Methylenetetrahydrofolate + Ammonia + CO2 + NADH + H+ (R01221, EC 1.4.1.27). Catalysed by glycine cleavage system P protein (glycine dehydrogenase): gcvP; dihydrolipoyl dehydrogenase: lpdA; glycine cleavage system T protein (aminomethyltransferase): gcvT; glycine cleavage system H protein: gcvH (R50076_05160).

## Further reactions
[Dihydrolipoyllysine-residue succinyltransferase] S-glutaryldihydrolipoyllysine => Enzyme N6-(dihydrolipoyl)lysine + Glutaryl-CoA. Glutaryl-CoA + Enzyme N6-(dihydrolipoyl)lysine <=> CoA + [Dihydrolipoyllysine-residue succinyltransferase] S-glutaryldihydrolipoyllysine (R02571, EC 2.3.1.61). Catalysed by 2-oxoglutarate dehydrogenase E2 component (dihydrolipoamide succinyltransferase): odhB (R50076_20610).
[Dihydrolipoyllysine-residue succinyltransferase] S-succinyldihydrolipoyllysine => Succinyl-CoA + Enzyme N6-(dihydrolipoyl)lysine. Succinyl-CoA + Enzyme N6-(dihydrolipoyl)lysine <=> CoA + [Dihydrolipoyllysine-residue succinyltransferase] S-succinyldihydrolipoyllysine (R02570, EC 2.3.1.61). Catalysed by 2-oxoglutarate dehydrogenase E2 component (dihydrolipoamide succinyltransferase): odhB.

## Modules complete in this genome
Glycine cleavage system (M00621)
Pyruvate oxidation, pyruvate => acetyl-CoA (M00307)
Lipoic acid biosynthesis, plants and bacteria, octanoyl-ACP => dihydrolipoyl-E2/H (M00881)
